mannitol biosynthesis

Organism: Hordeum vulgare subsp. vulgare
Source: BarleyCyc enzyme list, placed on PMN pathways by enzyme name (computationally predicted pathway/genome database)

Steps:
1. β-D-fructofuranose 6-phosphate <=> D-mannopyranose 6-phosphate (EC 5.3.1.8; MANNPISOM-RXN)
   enzyme: mannose-6-phosphate isomerase, encoded by HORVU.MOREX.r3.4HG0359960, HORVU.MOREX.r3.3HG0222320
2. D-mannopyranose 6-phosphate + NADPH + H+ => NADP+ + D-mannitol 1-phosphate (EC 1.1.1.224; MANNOSE-6-PHOSPHATE-6-REDUCTASE-RXN)
   enzyme: mannose 6-phosphate reductase, encoded by HORVU.MOREX.r3.6HG0550950
3. H2O + D-mannitol 1-phosphate => phosphate + D-mannitol (EC 3.1.3.22; MANNITOL-1-PHOSPHATASE-RXN)
   enzyme: mannitol-1-phosphatase, encoded by HORVU.MOREX.r3.7HG0712370

Genes (4): HORVU.MOREX.r3.4HG0359960, HORVU.MOREX.r3.3HG0222320, HORVU.MOREX.r3.6HG0550950, HORVU.MOREX.r3.7HG0712370

Identifier: PWY-3881
Pathway class: Alditol Biosynthesis
Evidence in the reference record: computational

Summary (from the reference record of this pathway):
Mannitol, a six carbon polyol, is the most widely distributed sugar alcohol in nature and has been reported in more than 100 species of vascular plants. Mannitol is known as a 'compatible solute' because its accumulation does not interfere with normal metabolism. High compatible solute concentrations prevent loss of water or balance salt accumulation; however protection may also occur at concentrations too low for significant osmotic effects. It has been suggested that sugar alcohols, because of their water-like hydroxyl groups, may mimic the structure of water and maintain an artificial sphere of hydration around macromolecules. They have also been postulated as scavengers of activated oxygen species preventing peroxidation of lipids and resulting cell damage. In plants, mannitol comprises a significant portion of the soluble carbohydrates in many species. Mannitol synthesis occurs simultaneously with either sucrose synthesis or with raffinose saccharide synthesis. To date no plants have been found that only produce mannitol. Mannitol is a major photosynthetic product and form of transportable carbohydrate comprising 10 to 60% of the soluble carbohydrates. Additionally, mannitol-producing plants exhibit a high degree of salt tolerance. In higher plants, mannitol biosynthesis occurs via the isomerization of fructose-6-phosphate to mannose-6-phosphate which is in turn converted to mannitol-1-phosphate by the NADPH-dependent mannose-6-phosphate reductase, M6PR. The final step of conversion of mannitol-1-phosphate to mannitol is irreversible. Interestingly, transgenic Arabidopsis plants overexpressing Apium graveolens M6PR were shown to produce mannitol but also a mannitol-derivative: 1-O-β-D-glucopyranosyl-D-mannitol (GPM), one of two constituents of the industrial sweetener isomalt. Incidentally, these transgenic plants were also shown to have increased salt-tolerance without any observed phenotypical defects.
